Organism: Mus musculus
Source: Rat Genome Database disease ontology annotations
Evidence codes: ISO sequence orthology

Genes annotated directly: ISO from CTD (4):
Musk, Chrnd, Rapsn, Chrnb1

Disease: Congenital Myasthenic Syndrome, with Facial Dysmorphism, associated with Acetylcholine Receptor Deficiency
Identifier: DOID:9008585
Parent terms: is a congenital myasthenic syndrome; is a Craniofacial Abnormalities
Child terms with annotated genes: congenital myasthenic syndrome 11 (1); congenital myasthenic syndrome 2C (1)
